EMBL GEMs Mycobacterium europaeum CSUR P1344: Glycerophospholipid metabolism
Organism: Mycobacterium europaeum CSUR P1344
84 reactions and 21 genes.
The model file names no subsystems; reactions are grouped by the subsystem or pathway that their identifiers have in BiGG, VMH, KEGG or MetaCyc, so a group may be only a fragment of its pathway.

1. Diacylglycerol kinase (n-C12:0) (DAGK120)
   1,2-Diacyl-sn-glycerol (didodecanoyl, n-C12:0) + ATP → ADP + H+ + 1,2-didodecanoyl-sn-glycerol 3-phosphate  (cytosol)
   Genes: WP_085242265.1

2. CDP-diacylglycerol synthetase (n-C12:0) (DASYN120), EC 2.7.7.41
   CTP + H+ + 1,2-didodecanoyl-sn-glycerol 3-phosphate → CDP-1,2-didodecanoylglycerol + Diphosphate  (cytosol)
   Genes: WP_090423041.1

3. Phosphatidylserine syntase (n-C12:0) (PSSA120), EC 2.7.8.8
   CDP-1,2-didodecanoylglycerol + L-Serine → CMP + H+ + Phosphatidylserine (didodecanoyl, n-C12:0)  (cytosol)

4. Phosphatidylserine decarboxylase (n-C12:0) (PSD120), EC 4.1.1.65
   H+ + Phosphatidylserine (didodecanoyl, n-C12:0) → CO2 + Phosphatidylethanolamine (didodecanoyl, n-C12:0)  (cytosol)

5. Diacylglycerol kinase (n-C14:0) (DAGK140)
   1,2-Diacyl-sn-glycerol (ditetradecanoyl, n-C14:0) + ATP → ADP + H+ + 1,2-ditetradecanoyl-sn-glycerol 3-phosphate  (cytosol)
   Genes: WP_085242265.1

6. CDP-diacylglycerol synthetase (n-C14:0) (DASYN140), EC 2.7.7.41
   CTP + H+ + 1,2-ditetradecanoyl-sn-glycerol 3-phosphate → CDP-1,2-ditetradecanoylglycerol + Diphosphate  (cytosol)
   Genes: WP_090423041.1

7. Phosphatidylserine syntase (n-C14:0) (PSSA140)
   CDP-1,2-ditetradecanoylglycerol + L-Serine → CMP + H+ + Phosphatidylserine (ditetradecanoyl, n-C14:0)  (cytosol)

8. Phosphatidylserine decarboxylase (n-C14:0) (PSD140)
   H+ + Phosphatidylserine (ditetradecanoyl, n-C14:0) → CO2 + Phosphatidylethanolamine (ditetradecanoyl, n-C14:0)  (cytosol)

9. Diacylglycerol kinase (n-C16:0) (DAGK160), EC 2.7.1.107
   1,2-Diacyl-sn-glycerol (dihexadecanoyl, n-C16:0) + ATP → ADP + H+ + 1,2-dihexadecanoyl-sn-glycerol 3-phosphate  (cytosol)
   Genes: WP_085242265.1 or WP_090420271.1

10. CDP-diacylglycerol synthetase (n-C16:0) (DASYN160), EC 2.7.7.41
   CTP + H+ + 1,2-dihexadecanoyl-sn-glycerol 3-phosphate → CDP-1,2-dihexadecanoylglycerol + Diphosphate  (cytosol)
   Genes: WP_085242106.1 or WP_090423041.1

11. CDPPT160
   CDP-1,2-dihexadecanoylglycerol + Myo-Inositol → CMP + H+ + Phosphatidyl 1D myo inositol  (cytosol)
   Genes: WP_085240138.1

12. Phosphatidylglycerol synthase (n-C16:0) (PGSA160), EC 2.7.8.5
   CDP-1,2-dihexadecanoylglycerol + Glycerol 3-phosphate → CMP + H+ + Phosphatidylglycerophosphate (dihexadecanoyl, n-C16:0)  (cytosol)
   Genes: WP_090421965.1 or WP_090423459.1

13. Phosphatidylglycerol phosphate phosphatase (n-C16:0) (PGPP160), EC 3.1.3.27
   H2O + Phosphatidylglycerophosphate (dihexadecanoyl, n-C16:0) → Phosphatidylglycerol (dihexadecanoyl, n-C16:0) + Phosphate  (cytosol)

14. Phosphatidylserine syntase (n-C16:0) (PSSA160), EC 2.7.8.8
   CDP-1,2-dihexadecanoylglycerol + L-Serine → CMP + H+ + Phosphatidylserine (dihexadecanoyl, n-C16:0)  (cytosol)
   Genes: WP_085240770.1

15. Phosphatidylserine decarboxylase (n-C16:0) (PSD160), EC 4.1.1.65
   H+ + Phosphatidylserine (dihexadecanoyl, n-C16:0) → CO2 + Phosphatidylethanolamine (dihexadecanoyl, n-C16:0)  (cytosol)
   Genes: WP_090420212.1

16. Diacylglycerol kinase (n-C16:1) (DAGK161)
   1,2-Diacyl-sn-glycerol (dihexadec-9-enoyl, n-C16:1) + ATP → ADP + H+ + 1,2-dihexadec-9-enoyl-sn-glycerol 3-phosphate  (cytosol)
   Genes: WP_085242265.1

17. CDP-diacylglycerol synthetase (n-C16:1) (DASYN161), EC 2.7.7.41
   CTP + H+ + 1,2-dihexadec-9-enoyl-sn-glycerol 3-phosphate → CDP-1,2-dihexadec-9-enoylglycerol + Diphosphate  (cytosol)
   Genes: WP_090423041.1

18. Phosphatidylserine syntase (n-C16:1) (PSSA161), EC 2.7.8.8
   CDP-1,2-dihexadec-9-enoylglycerol + L-Serine → CMP + H+ + Phosphatidylserine (dihexadec-9-enoyl, n-C16:1)  (cytosol)

19. Phosphatidylserine decarboxylase (n-C16:1) (PSD161), EC 4.1.1.65
   H+ + Phosphatidylserine (dihexadec-9-enoyl, n-C16:1) → CO2 + Phosphatidylethanolamine (dihexadec-9enoyl, n-C16:1)  (cytosol)

20. Diacylglycerol kinase (n-C18:0) (DAGK180)
   1,2-Diacyl-sn-glycerol (dioctadecanoyl, n-C18:0) + ATP → ADP + H+ + 1,2-dioctadecanoyl-sn-glycerol 3-phosphate  (cytosol)
   Genes: WP_085242265.1

21. CDP-diacylglycerol synthetase (n-C18:0) (DASYN180), EC 2.7.7.41
   CTP + H+ + 1,2-dioctadecanoyl-sn-glycerol 3-phosphate → CDP-1,2-dioctadecanoylglycerol + Diphosphate  (cytosol)
   Genes: WP_090423041.1

22. Phosphatidylserine syntase (n-C18:0) (PSSA180), EC 2.7.8.8
   CDP-1,2-dioctadecanoylglycerol + L-Serine → CMP + H+ + Phosphatidylserine (dioctadecanoyl, n-C18:0)  (cytosol)
   Genes: WP_085240770.1

23. Phosphatidylserine decarboxylase (n-C18:0) (PSD180), EC 4.1.1.65
   H+ + Phosphatidylserine (dioctadecanoyl, n-C18:0) → CO2 + Phosphatidylethanolamine (dioctadecanoyl, n-C18:0)  (cytosol)
   Genes: WP_090420212.1

24. Diacylglycerol kinase (n-C18:1) (DAGK181)
   1,2-Diacyl-sn-glycerol (dioctadec-11-enoyl, n-C18:1) + ATP → ADP + H+ + 1,2-dioctadec-11-enoyl-sn-glycerol 3-phosphate  (cytosol)
   Genes: WP_085242265.1

25. CDP-diacylglycerol synthetase (n-C18:1) (DASYN181), EC 2.7.7.41
   CTP + H+ + 1,2-dioctadec-11-enoyl-sn-glycerol 3-phosphate → CDP-1,2-dioctadec-11-enoylglycerol + Diphosphate  (cytosol)
   Genes: WP_090423041.1

26. Phosphatidylglycerol synthase (n-C18:1) (PGSA181), EC 2.7.8.5
   CDP-1,2-dioctadec-11-enoylglycerol + Glycerol 3-phosphate → CMP + H+ + Phosphatidylglycerophosphate (dioctadec-11-enoyl, n-C18:1)  (cytosol)

27. Phosphatidylglycerol phosphate phosphatase (n-C18:1) (PGPP181), EC 3.1.3.27
   H2O + Phosphatidylglycerophosphate (dioctadec-11-enoyl, n-C18:1) → Phosphatidylglycerol (dioctadec-11-enoyl, n-C18:1) + Phosphate  (cytosol)

28. Lysophospholipase L2 (2-acylglycerophosphotidate, n-C14:1) (LPLIPAL2A141), EC 3.1.1.5
   2-tetradec-7-enoyl-sn-glycerol 3-phosphate + H2O → Glycerol 3-phosphate + 2 H+ + Tetradecenoate (n-C14:1)  (cytosol)

29. Glycerol-3-phosphate acyltransferase (C12:0) (G3PAT120), EC 2.3.1.15
   Dodecanoyl-ACP (n-C12:0ACP) + Glycerol 3-phosphate → 1-dodecanoyl-sn-glycerol 3-phosphate + Acyl carrier protein  (cytosol)

30. 1-tetradecanoyl-sn-glycerol 3-phosphate O-acyltransferase (n-C12:0) (AGPAT120), EC 2.3.1.51
   1-dodecanoyl-sn-glycerol 3-phosphate + Dodecanoyl-ACP (n-C12:0ACP) → Acyl carrier protein + 1,2-didodecanoyl-sn-glycerol 3-phosphate  (cytosol)
   Genes: WP_085241062.1

31. Glycerol-3-phosphate acyltransferase (C14:0) (G3PAT140), EC 2.3.1.15
   Glycerol 3-phosphate + Myristoyl-ACP (n-C14:0ACP) → 1-tetradecanoyl-sn-glycerol 3-phosphate + Acyl carrier protein  (cytosol)

32. 1-tetradecanoyl-sn-glycerol 3-phosphate O-acyltransferase (n-C14:0) (AGPAT140), EC 2.3.1.51
   1-tetradecanoyl-sn-glycerol 3-phosphate + Myristoyl-ACP (n-C14:0ACP) → Acyl carrier protein + 1,2-ditetradecanoyl-sn-glycerol 3-phosphate  (cytosol)
   Genes: WP_085241062.1

33. Glycerol-3-phosphate acyltransferase (C14:1) (G3PAT141), EC 2.3.1.15
   Glycerol 3-phosphate + Cis-tetradec-7-enoyl-[acyl-carrier protein] (n-C14:1) → 1-tetradec-7-enoyl-sn-glycerol 3-phosphate + Acyl carrier protein  (cytosol)

34. 1-tetradec-7-enoyl-sn-glycerol 3-phosphate O-acyltransferase (n-C14:1) (AGPAT141), EC 2.3.1.51
   1-tetradec-7-enoyl-sn-glycerol 3-phosphate + Cis-tetradec-7-enoyl-[acyl-carrier protein] (n-C14:1) → Acyl carrier protein + 1,2-ditetradec-7-enoyl-sn-glycerol 3-phosphate  (cytosol)
   Genes: WP_085241062.1

35. Phosphatidate phosphatase (n-C14:1) (PAPA141)
   H2O + 1,2-ditetradec-7-enoyl-sn-glycerol 3-phosphate → 1,2-Diacyl-sn-glycerol (ditetradec-7-enoyl, n-C14:1) + Phosphate  (cytosol)

36. Diacylglycerol kinase (n-C14:1) (DAGK141)
   1,2-Diacyl-sn-glycerol (ditetradec-7-enoyl, n-C14:1) + ATP → ADP + H+ + 1,2-ditetradec-7-enoyl-sn-glycerol 3-phosphate  (cytosol)
   Genes: WP_085242265.1

37. Glycerol-3-phosphate acyltransferase (C16:0) (G3PAT160), EC 2.3.1.15
   Glycerol 3-phosphate + Palmitoyl-ACP (n-C16:0ACP) → 1-hexadecanoyl-sn-glycerol 3-phosphate + Acyl carrier protein  (cytosol)
   Genes: WP_085238520.1

38. 1-hexadecanoyl-sn-glycerol 3-phosphate O-acyltransferase (n-C16:0) (AGPAT160), EC 2.3.1.51
   1-hexadecanoyl-sn-glycerol 3-phosphate + Palmitoyl-ACP (n-C16:0ACP) → Acyl carrier protein + 1,2-dihexadecanoyl-sn-glycerol 3-phosphate  (cytosol)
   Genes: WP_085239077.1 or WP_085240839.1 or WP_085241062.1 or WP_085243163.1

39. Glycerol-3-phosphate acyltransferase (C16:1) (G3PAT161), EC 2.3.1.15
   Glycerol 3-phosphate + Cis-hexadec-9-enoyl-[acyl-carrier protein] (n-C16:1) → 1-hexadec-9-enoyl-sn-glycerol 3-phosphate + Acyl carrier protein  (cytosol)

40. 1-hexadec-7-enoyl-sn-glycerol 3-phosphate O-acyltransferase (n-C16:1) (AGPAT161), EC 2.3.1.51
   1-hexadec-9-enoyl-sn-glycerol 3-phosphate + Cis-hexadec-9-enoyl-[acyl-carrier protein] (n-C16:1) → Acyl carrier protein + 1,2-dihexadec-9-enoyl-sn-glycerol 3-phosphate  (cytosol)
   Genes: WP_085240839.1 or WP_085241062.1

41. Glycerol-3-phosphate acyltransferase (C18:0) (G3PAT180), EC 2.3.1.15
   Glycerol 3-phosphate + Octadecanoyl-ACP (n-C18:0ACP) → 1-octadecanoyl-sn-glycerol 3-phosphate + Acyl carrier protein  (cytosol)

42. 1-octadecanoyl-sn-glycerol 3-phosphate O-acyltransferase (n-C18:0) (AGPAT180), EC 2.3.1.51
   1-octadecanoyl-sn-glycerol 3-phosphate + Octadecanoyl-ACP (n-C18:0ACP) → Acyl carrier protein + 1,2-dioctadecanoyl-sn-glycerol 3-phosphate  (cytosol)
   Genes: WP_085240839.1 or WP_085241062.1

43. Glycerol-3-phosphate acyltransferase (C18:1) (G3PAT181), EC 2.3.1.15
   Glycerol 3-phosphate + Cis-octadec-11-enoyl-[acyl-carrier protein] (n-C18:1) → 1-octadec-11-enoyl-sn-glycerol 3-phosphate + Acyl carrier protein  (cytosol)

44. 1-octadec-7-enoyl-sn-glycerol 3-phosphate O-acyltransferase (n-C18:1) (AGPAT181), EC 2.3.1.51
   1-octadec-11-enoyl-sn-glycerol 3-phosphate + Cis-octadec-11-enoyl-[acyl-carrier protein] (n-C18:1) → Acyl carrier protein + 1,2-dioctadec-11-enoyl-sn-glycerol 3-phosphate  (cytosol)
   Genes: WP_085240839.1 or WP_085241062.1

45. Glycerol-3-phosphate dehydrogenase (NAD) (G3PD1), EC 1.1.1.94
   Glycerol 3-phosphate + NAD+ ⇌ Dihydroxyacetone phosphate + H+ + NADH  (cytosol)
   Genes: WP_085241006.1 or WP_090420368.1 or WP_090422392.1 or WP_090422784.1

46. 2-acyl-glycerophospho-ethanolamine acyltransferase (n-C14:1) (2AGPEAT141)
   2-Acyl-sn-glycero-3-phosphoethanolamine (n-C14:1) + ATP + Tetradecenoate (n-C14:1) → AMP + Phosphatidylethanolamine (ditetradec-7-enoyl, n-C14:1) + Diphosphate  (cytosol)

47. 2-acyl-glycerophospho-glycerol acyltransferase (n-C14:1) (2AGPGAT141)
   2-Acyl-sn-glycero-3-phosphoglycerol (n-C14:1) + ATP + Tetradecenoate (n-C14:1) → AMP + Phosphatidylglycerol (ditetradec-7-enoyl, n-C14:1) + Diphosphate  (cytosol)

48. Lysophospholipase L2 (2-acylglycerophosphoethanolamine, n-C12:0) (LPLIPAL2E120)
   2-Acyl-sn-glycero-3-phosphoethanolamine (n-C12:0) + H2O → Dodecanoate (n-C12:0) + Sn-Glycero-3-phosphoethanolamine + H+  (cytosol)

49. 2-acyl-glycerophospho-glycerol acyltransferase (n-C12:0) (2AGPGAT120)
   2-Acyl-sn-glycero-3-phosphoglycerol (n-C12:0) + ATP + Dodecanoate (n-C12:0) → AMP + Phosphatidylglycerol (didodecanoyl, n-C12:0) + Diphosphate  (cytosol)

50. Glycerophosphodiester phosphodiesterase (Glycerophosphoethanolamine) (GPDDA2), EC 3.1.4.46
   Sn-Glycero-3-phosphoethanolamine + H2O → Ethanolamine + Glycerol 3-phosphate + H+  (cytosol)
   Genes: WP_085239761.1 or WP_085240192.1

51. Lysophospholipase L2 (2-acylglycerophosphoethanolamine, n-C14:0) (LPLIPAL2E140)
   2-Acyl-sn-glycero-3-phosphoethanolamine (n-C14:0) + H2O → Sn-Glycero-3-phosphoethanolamine + H+ + Tetradecanoate (n-C14:0)  (cytosol)

52. 2-acyl-glycerophospho-glycerol acyltransferase (n-C14:0) (2AGPGAT140)
   2-Acyl-sn-glycero-3-phosphoglycerol (n-C14:0) + ATP + Tetradecanoate (n-C14:0) → AMP + Phosphatidylglycerol (ditetradecanoyl, n-C14:0) + Diphosphate  (cytosol)

53. Lysophospholipase L2 (2-acylglycerophosphoethanolamine, n-C16:0) (LPLIPAL2E160), EC 3.1.1.5
   2-Acyl-sn-glycero-3-phosphoethanolamine (n-C16:0) + H2O → Sn-Glycero-3-phosphoethanolamine + H+ + Hexadecanoate (n-C16:0)  (cytosol)
   Genes: WP_085243592.1

54. Lysophospholipase L2 (2-acylglycerophosphoethanolamine, n-C16:1) (LPLIPAL2E161)
   2-Acyl-sn-glycero-3-phosphoethanolamine (n-C16:1) + H2O → Sn-Glycero-3-phosphoethanolamine + H+ + Hexadecenoate (n-C16:1)  (cytosol)

55. 2-acyl-glycerophospho-glycerol acyltransferase (n-C16:1) (2AGPGAT161)
   2-Acyl-sn-glycero-3-phosphoglycerol (n-C16:1) + ATP + Hexadecenoate (n-C16:1) → AMP + Phosphatidylglycerol (dihexadec-9-enoyl, n-C16:1) + Diphosphate  (cytosol)

56. Lysophospholipase L2 (2-acylglycerophosphoethanolamine, n-C18:0) (LPLIPAL2E180), EC 3.1.1.5
   2-Acyl-sn-glycero-3-phosphoethanolamine (n-C18:0) + H2O → Sn-Glycero-3-phosphoethanolamine + H+ + Octadecanoate (n-C18:0)  (cytosol)
   Genes: WP_085243592.1

57. 2-acyl-glycerophospho-glycerol acyltransferase (n-C18:0) (2AGPGAT180)
   2-Acyl-sn-glycero-3-phosphoglycerol (n-C18:0) + ATP + Octadecanoate (n-C18:0) → AMP + Phosphatidylglycerol (dioctadecanoyl, n-C18:0) + Diphosphate  (cytosol)

58. Lysophospholipase L2 (2-acylglycerophosphoglycerol, n-C16:0) (LPLIPAL2G160)
   2-Acyl-sn-glycero-3-phosphoglycerol (n-C16:0) + H2O → Glycerophosphoglycerol + H+ + Hexadecanoate (n-C16:0)  (cytosol)

59. Glycerophosphodiester phosphodiesterase (Glycerophosphoglycerol) (GPDDA4), EC 3.1.4.46
   Glycerophosphoglycerol + H2O → Glycerol + Glycerol 3-phosphate + H+  (cytosol)
   Genes: WP_085239761.1

60. Lysophospholipase L2 (2-acylglycerophosphoglycerol, n-C18:1) (LPLIPAL2G181)
   2-Acyl-sn-glycero-3-phosphoglycerol (n-C18:1) + H2O → Glycerophosphoglycerol + H+ + Octadecenoate (n-C18:1)  (cytosol)

61. Phosphatidate phosphatase (periplasmic, n-C12:0) (PAPA120pp)
   H2O + 1,2-didodecanoyl-sn-glycerol 3-phosphate → 1,2-Diacyl-sn-glycerol (didodecanoyl, n-C12:0) + Phosphate  (periplasm)

62. Phosphatidate phosphatase (periplasmic, n-C14:0) (PAPA140pp)
   H2O + 1,2-ditetradecanoyl-sn-glycerol 3-phosphate → 1,2-Diacyl-sn-glycerol (ditetradecanoyl, n-C14:0) + Phosphate  (periplasm)

63. Phosphatidate phosphatase (periplasmic, n-C16:1) (PAPA161pp)
   H2O + 1,2-dihexadec-9-enoyl-sn-glycerol 3-phosphate → 1,2-Diacyl-sn-glycerol (dihexadec-9-enoyl, n-C16:1) + Phosphate  (periplasm)

64. Phosphatidate phosphatase (periplasmic, n-C18:0) (PAPA180pp)
   H2O + 1,2-dioctadecanoyl-sn-glycerol 3-phosphate → 1,2-Diacyl-sn-glycerol (dioctadecanoyl, n-C18:0) + Phosphate  (periplasm)

65. Phosphatidate phosphatase (periplasmic, n-C18:1) (PAPA181pp)
   H2O + 1,2-dioctadec-11-enoyl-sn-glycerol 3-phosphate → 1,2-Diacyl-sn-glycerol (dioctadec-11-enoyl, n-C18:1) + Phosphate  (periplasm)

66. Phospholipase A1 (phosphatidate, n-C14:1) (periplasm) (PLIPA1A141pp), EC 3.1.1.32
   H2O + 1,2-ditetradec-7-enoyl-sn-glycerol 3-phosphate → 2-tetradec-7-enoyl-sn-glycerol 3-phosphate + Tetradecenoate (n-C14:1)  (periplasm)

67. Phospholipase A1 (phosphatidylethanolamine, n-C12:0) (periplasm) (PLIPA1E120pp)
   H2O + Phosphatidylethanolamine (didodecanoyl, n-C12:0) → 2-Acyl-sn-glycero-3-phosphoethanolamine (n-C12:0) + Dodecanoate (n-C12:0) + H+  (periplasm)

68. Phospholipase A1 (phosphatidylethanolamine, n-C14:0) (periplasm) (PLIPA1E140pp)
   H2O + Phosphatidylethanolamine (ditetradecanoyl, n-C14:0) → 2-Acyl-sn-glycero-3-phosphoethanolamine (n-C14:0) + H+ + Tetradecanoate (n-C14:0)  (periplasm)

69. Phospholipase A1 (phosphatidylethanolamine, n-C14:1) (periplasm) (PLIPA1E141pp)
   H2O + Phosphatidylethanolamine (ditetradec-7-enoyl, n-C14:1) → 2-Acyl-sn-glycero-3-phosphoethanolamine (n-C14:1) + H+ + Tetradecenoate (n-C14:1)  (periplasm)

70. Phospholipase A1 (phosphatidylethanolamine, n-C16:0) (periplasm) (PLIPA1E160pp), EC 3.1.1.32
   H2O + Phosphatidylethanolamine (dihexadecanoyl, n-C16:0) → 2-Acyl-sn-glycero-3-phosphoethanolamine (n-C16:0) + H+ + Hexadecanoate (n-C16:0)  (periplasm)

71. Phospholipase A1 (phosphatidylethanolamine, n-C16:1) (periplasm) (PLIPA1E161pp)
   H2O + Phosphatidylethanolamine (dihexadec-9enoyl, n-C16:1) → 2-Acyl-sn-glycero-3-phosphoethanolamine (n-C16:1) + H+ + Hexadecenoate (n-C16:1)  (periplasm)

72. Phospholipase A1 (phosphatidylethanolamine, n-C18:0) (periplasm) (PLIPA1E180pp), EC 3.1.1.32
   H2O + Phosphatidylethanolamine (dioctadecanoyl, n-C18:0) → 2-Acyl-sn-glycero-3-phosphoethanolamine (n-C18:0) + H+ + Octadecanoate (n-C18:0)  (periplasm)

73. Phospholipase A1 (phosphatidylglycerol, n-C12:0) (periplasm) (PLIPA1G120pp)
   H2O + Phosphatidylglycerol (didodecanoyl, n-C12:0) → 2-Acyl-sn-glycero-3-phosphoglycerol (n-C12:0) + Dodecanoate (n-C12:0) + H+  (periplasm)

74. Phospholipase A1 (phosphatidylglycerol, n-C14:0) (periplasm) (PLIPA1G140pp)
   H2O + Phosphatidylglycerol (ditetradecanoyl, n-C14:0) → 2-Acyl-sn-glycero-3-phosphoglycerol (n-C14:0) + H+ + Tetradecanoate (n-C14:0)  (periplasm)

75. Phospholipase A1 (phosphatidylglycerol, n-C14:1) (periplasm) (PLIPA1G141pp)
   H2O + Phosphatidylglycerol (ditetradec-7-enoyl, n-C14:1) → 2-Acyl-sn-glycero-3-phosphoglycerol (n-C14:1) + H+ + Tetradecenoate (n-C14:1)  (periplasm)

76. Phospholipase A1 (phosphatidylglycerol, n-C16:0) (periplasm) (PLIPA1G160pp)
   H2O + Phosphatidylglycerol (dihexadecanoyl, n-C16:0) → 2-Acyl-sn-glycero-3-phosphoglycerol (n-C16:0) + H+ + Hexadecanoate (n-C16:0)  (periplasm)

77. Phospholipase A1 (phosphatidylglycerol, n-C16:1) (periplasm) (PLIPA1G161pp)
   H2O + Phosphatidylglycerol (dihexadec-9-enoyl, n-C16:1) → 2-Acyl-sn-glycero-3-phosphoglycerol (n-C16:1) + H+ + Hexadecenoate (n-C16:1)  (periplasm)

78. Phospholipase A1 (phosphatidylglycerol, n-C18:0) (periplasm) (PLIPA1G180pp)
   H2O + Phosphatidylglycerol (dioctadecanoyl, n-C18:0) → 2-Acyl-sn-glycero-3-phosphoglycerol (n-C18:0) + H+ + Octadecanoate (n-C18:0)  (periplasm)

79. Phospholipase A1 (phosphatidylglycerol, n-C18:1) (periplasm) (PLIPA1G181pp)
   H2O + Phosphatidylglycerol (dioctadec-11-enoyl, n-C18:1) → 2-Acyl-sn-glycero-3-phosphoglycerol (n-C18:1) + H+ + Octadecenoate (n-C18:1)  (periplasm)

80. Sulfite reductase (SO3R)
   5 H+ + 3 NADH + Sulfite → 3 H2O + Hydrogen sulfide + 3 NAD+  (cytosol)

81. CDP-Diacylglycerol pyrophostatase (C16:0, C19:0) (CDAPPA160190)
   H2O + Cdp diacylglycerol (C16:0, C19:0) → CMP + 2 H+ + 1,2-sn-glycerol 3-phosphate  (cytosol)

82. CDP-diacylglycerol synthetase (C16:0, C19:0) (DASYN160190)
   CTP + H+ + 1,2-sn-glycerol 3-phosphate → Diphosphate + Cdp diacylglycerol (C16:0, C19:0)  (cytosol)
   Genes: WP_085242106.1

83. CDAPPA190
   H2O + Cdp diacylglycerol (C19:0, C19:0) → CMP + 2 H+ + 1,2-sn-glycerol 3-phosphate  (cytosol)

84. DASYN190190
   CTP + H+ + 1,2-sn-glycerol 3-phosphate → Diphosphate + Cdp diacylglycerol (C19:0, C19:0)  (cytosol)
   Genes: WP_085242106.1